Naphthalene degradation - Bacillaceae bacterium IKA-2
KEGG pathway bbam00626
Organism: Bacillaceae bacterium IKA-2 (Prokaryotes > Bacteria > Bacilli > unclassified Bacillaceae)
Derived from the reference map by orthology, which does not show that the pathway is active here.
Only part of this genome's gene assignments is listed here.
Class: Metabolism > Xenobiotics biodegradation and metabolism

Reactions
* 1-Hydroxymethylnaphthalene => 1-Naphthaldehyde. 1-Hydroxymethylnaphthalene + NAD+ <=> 1-Naphthaldehyde + NADH + H+ (R06917, EC 1.1.1.1). Catalysed by S-(hydroxymethyl)glutathione dehydrogenase / alcohol dehydrogenase: RJD24_08390; acetaldehyde dehydrogenase / alcohol dehydrogenase: adhE (RJD24_10895).
* (2-Naphthyl)methanol => 2-Naphthaldehyde. (2-Naphthyl)methanol + NAD+ <=> 2-Naphthaldehyde + NADH + H+ (R06927, EC 1.1.1.1). Catalysed by S-(hydroxymethyl)glutathione dehydrogenase / alcohol dehydrogenase: RJD24_08390; acetaldehyde dehydrogenase / alcohol dehydrogenase: adhE.
